OR10H1
Organism: Homo sapiens
Evidence: text mining, prediction, high-throughput screens or automatic expansion of pathway diagrams; not curated as such by hand
Identifier: Q9Y4A9
Protein name: Olfactory receptor 10H1

Text-mined or predicted regulation:
- Transcription factors without a cited paper, each regulates transcription of OR10H1: CTCF, EGR1, STAT1, TP53 [PAZAR, DoRothEA confidence D]

Intercellular roles and location: cell surface, extracellular, plasma membrane, plasma membrane transmembrane, receptor, transmembrane